Pathway: Ether lipid metabolism - Hevea brasiliensis (rubber tree)
KEGG pathway hbr00565
Organism: Hevea brasiliensis (rubber tree) (Eukaryotes > Plants > Eudicots > Spurge family)
Projected from a reference pathway through KEGG orthologs, so not all of it need apply to this organism.
Class: Metabolism > Lipid metabolism

Reactions
* O-1-Alk-1-enyl-2-acyl-sn-glycero-3-phosphoethanolamine => 1-(1-Alkenyl)-sn-glycero-3-phosphoethanolamine. O-1-Alk-1-enyl-2-acyl-sn-glycero-3-phosphoethanolamine + H2O <=> 1-(1-Alkenyl)-sn-glycero-3-phosphoethanolamine + Carboxylate (R07379, EC 3.1.1.4). Catalysed by secretory phospholipase A2: 110634729; TAG lipase / steryl ester hydrolase / phospholipase A2 / LPA acyltransferase: 110654878, 110639361.
* O-1-Alk-1-enyl-2-acyl-sn-glycero-3-phosphoethanolamine => 1-Alkenyl-2-acylglycerol. O-1-Alk-1-enyl-2-acyl-sn-glycero-3-phosphoethanolamine + H2O <=> 1-Alkenyl-2-acylglycerol + Ethanolamine phosphate (R07381, EC 3.1.4.3). Catalysed by phospholipase C: 110662307, 110656346, 110666369, 110671916, 110659590.
* O-1-Alk-1-enyl-2-acyl-sn-glycero-3-phosphoethanolamine <=> 1-Alkenyl-2-acylglycerol. O-1-Alk-1-enyl-2-acyl-sn-glycero-3-phosphoethanolamine + CMP <=> 1-Alkenyl-2-acylglycerol + CDP-ethanolamine (R07384, EC 2.7.8.1). Catalysed by ethanolaminephosphotransferase: 110660709, 110638688.
* O-1-Alk-1-enyl-2-acyl-sn-glycero-3-phosphoethanolamine => 2-Acyl-1-(1-alkenyl)-sn-glycero-3-phosphate. O-1-Alk-1-enyl-2-acyl-sn-glycero-3-phosphoethanolamine + H2O <=> 2-Acyl-1-(1-alkenyl)-sn-glycero-3-phosphate + Ethanolamine (R07385, EC 3.1.4.4). Catalysed by phospholipase D1/2: 110665843, 110666138, 110654802, 110657881, 110671781, 110661028, 110659081, 110659095, 110648647, 110671829, 110672558, 110631474, 110637033, 110633013, 110642965, 110637734, 110642225, 110642309, 110632137; phospholipase D3/4: 110638644.
* 1-Organyl-2-lyso-sn-glycero-3-phosphocholine => 2-Acetyl-1-alkyl-sn-glycero-3-phosphocholine. Acetyl-CoA + 1-Organyl-2-lyso-sn-glycero-3-phosphocholine <=> CoA + 2-Acetyl-1-alkyl-sn-glycero-3-phosphocholine (R03437, EC 2.3.1.67). Catalysed by lysophosphatidylcholine acyltransferase / lyso-PAF acetyltransferase: 110655830, 110637078, 110637724; lysophospholipid acyltransferase: 110654786, 110641189.
* 1-Organyl-2-lyso-sn-glycero-3-phosphocholine => 1-Radyl-2-acyl-sn-glycero-3-phosphocholine. Acyl-CoA + 1-Organyl-2-lyso-sn-glycero-3-phosphocholine <=> CoA + 1-Radyl-2-acyl-sn-glycero-3-phosphocholine (R03438, EC 2.3.1.23). Catalysed by lysophosphatidylcholine acyltransferase / lyso-PAF acetyltransferase: 110655830, 110637078, 110637724.
* 1-Radyl-2-acyl-sn-glycero-3-phosphocholine => 1-Organyl-2-lyso-sn-glycero-3-phosphocholine. 1-Radyl-2-acyl-sn-glycero-3-phosphocholine + H2O <=> 1-Organyl-2-lyso-sn-glycero-3-phosphocholine + Carboxylate (R07387, EC 3.1.1.4). Catalysed by secretory phospholipase A2: 110634729; TAG lipase / steryl ester hydrolase / phospholipase A2 / LPA acyltransferase: 110654878, 110639361.
* 1-Alkyl-2-acylglycerol => 1-Alkyl-2-acylglycerophosphoethanolamine. CDP-ethanolamine + 1-Alkyl-2-acylglycerol <=> CMP + 1-Alkyl-2-acylglycerophosphoethanolamine (R06364, EC 2.7.8.1). Catalysed by ethanolaminephosphotransferase: 110660709, 110638688.
